Cell wall organisation > pectin > modification and degradation
Glycine max, MapMan bin assignment (PLAZA 5.0)

Identifier: 21.3.5
Parent bin: Cell wall organisation > pectin
Child terms with annotated genes: Cell wall organisation > pectin > modification and degradation > polygalacturonase activities (27); Cell wall organisation > pectin > modification and degradation > pectate lyase (31); Cell wall organisation > pectin > modification and degradation > pectin acetylesterase (20)

Cell wall organisation > pectin > modification and degradation > polygalacturonase activities (27):
- LOC100798726 (polygalacturonase QRT3)
- LOC100799134 (polygalacturonase QRT2)
- LOC547543 (polygalacturonase PG2)
- LOC100779518 (polygalacturonase 1 beta-like protein 3)
- LOC100817828 (uncharacterized LOC100817828)
- LOC100797939 (polygalacturonase 1 beta-like protein 3)
- LOC100802482 (polygalacturonase QRT3)
- LOC102669155 (polygalacturonase 1 beta-like protein 3)
- LOC100777940 (polygalacturonase)
- LOC100782758 (polygalacturonase)
- LOC100796446 (polygalacturonase)
- Glyma.18G138200
- LOC100816917 (polygalacturonase)
- PG11 (polygalacturonase precursor)
- LOC100784264 (polygalacturonase-1 non-catalytic subunit beta)
- LOC100811362 (polygalacturonase 1 beta-like protein 3)
- LOC100797601 (polygalacturonase)
- Glyma.15G157000
- LOC100779820 (polygalacturonase QRT3)
- LOC100802722 (polygalacturonase At1g48100)
- LOC100804107 (polygalacturonase QRT3)
- LOC547542 (polygalacturonase PG1)
- LOC100787394 (polygalacturonase-1 non-catalytic subunit beta)
- LOC100776642 (polygalacturonase 1 beta-like protein 3)
- LOC100803027 (polygalacturonase At1g48100)
- LOC100775817 (polygalacturonase QRT3)
- LOC100800278 (polygalacturonase QRT3)

Cell wall organisation > pectin > modification and degradation > pectate lyase (31):
LOC100789303 LOC100801136 LOC100808438 LOC100779940 LOC100796307 LOC100816256 LOC100780236 LOC100811216 LOC100781845 LOC100801864 LOC100809277 LOC100794814 LOC100810857 LOC100775595 LOC100810380 Glyma.13G152712 LOC100780437 LOC100815062 LOC100782388 Glyma.01G178900 LOC100810615 LOC100799106 LOC100814679 LOC100798579 LOC100785801
LOC100807483 LOC100803229 LOC100808253 LOC100101868 LOC100790659 LOC100787082

Cell wall organisation > pectin > modification and degradation > pectin acetylesterase (20):
- LOC100781246 (pectin acetylesterase 8)
- LOC100817557 (pectin acetylesterase 10)
- LOC100802358 (pectin acetylesterase 9)
- LOC100791571 (pectin acetylesterase 10)
- LOC100792819 (pectin acetylesterase 5)
- LOC100776802 (pectin acetylesterase 8)
- LOC100776478 (pectin acetylesterase 8)
- LOC100786972 (pectin acetylesterase 6)
- LOC100811787 (pectin acetylesterase 6)
- LOC100788448 (pectin acetylesterase 10)
- LOC100818146 (pectin acetylesterase 8)
- LOC100785270 (pectin acetylesterase 6)
- LOC100811212 (pectin acetylesterase 8)
- LOC100793403 (pectin acetylesterase 12)
- LOC100819978 (pectin acetylesterase 3)
- LOC100780707 (pectin acetylesterase 8)
- LOC100782401 (pectin acetylesterase 10)
- LOC100794453 (pectin acetylesterase 9)
- LOC100780171 (pectin acetylesterase 8)
- LOC100810716 (pectin acetylesterase 12)
